Organism: Hoyosella subflava DQS3-9A1. Proteins placed by automatic annotation (unreviewed entries).

Sub-pathway: 7,8-diaminononanoate from 8-amino-7-oxononanoate (SAM route)
Step 1 of 1: adenosylmethionine--8-amino-7-oxononanoate transaminase (EC 2.6.1.62). Genes: bioA1 (AS9A_1385, F6EGB2)
  (8S)-8-amino-7-oxononanoate + S-adenosyl-L-methionine = S-adenosyl-4-methylsulfanyl-2-oxobutanoate + (7R,8S)-7,8-diammoniononanoate [RHEA:16861]

Sub-pathway: biotin from 7,8-diaminononanoate
Step 1 of 2: dethiobiotin synthase (EC 6.3.3.3). Genes: bioD (AS9A_1387, F6EGB4)
  (7R,8S)-7,8-diammoniononanoate + CO2 + ATP = (4R,5S)-dethiobiotin + ADP + phosphate + 3 H(+) [RHEA:15805]
Step 2 of 2: biotin synthase (EC 2.8.1.6). Genes: bioB (AS9A_1388, F6EGB5)
  (4R,5S)-dethiobiotin + (sulfur carrier)-SH + 2 reduced [2Fe-2S]-[ferredoxin] + 2 S-adenosyl-L-methionine = (sulfur carrier)-H + biotin + 2 5'-deoxyadenosine + 2 L-methionine + 2 oxidized [2Fe-2S]-[ferredoxin] [RHEA:22060]

Pathway: biotin biosynthesis (cofactor biosynthesis) in Hoyosella subflava DQS3-9A1.
